Protein biosynthesis > ribosome biogenesis > small ribosomal subunit (SSU) > SSU processome > pre-40S ribosomal subunit nuclear assembly > UtpA module
Lolium perenne, MapMan bin assignment (PLAZA 5.0)

Identifier: 17.1.3.2.1.2
Parent bin: Protein biosynthesis > ribosome biogenesis > small ribosomal subunit (SSU) > SSU processome > pre-40S ribosomal subunit nuclear assembly
Child terms with annotated genes: Protein biosynthesis > ribosome biogenesis > small ribosomal subunit (SSU) > SSU processome > pre-40S ribosomal subunit nuclear assembly > UtpA module > assembly factor (UTP4/PCN) (1); Protein biosynthesis > ribosome biogenesis > small ribosomal subunit (SSU) > SSU processome > pre-40S ribosomal subunit nuclear assembly > UtpA module > assembly factor (UTP10) (1); Protein biosynthesis > ribosome biogenesis > small ribosomal subunit (SSU) > SSU processome > pre-40S ribosomal subunit nuclear assembly > UtpA module > assembly factor (SWA1) (1)

Protein biosynthesis > ribosome biogenesis > small ribosomal subunit (SSU) > SSU processome > pre-40S ribosomal subunit nuclear assembly > UtpA module > assembly factor (UTP4/PCN) (1):
V3.Lp_chr4_0G5910

Protein biosynthesis > ribosome biogenesis > small ribosomal subunit (SSU) > SSU processome > pre-40S ribosomal subunit nuclear assembly > UtpA module > assembly factor (UTP10) (1):
V3.Lp_chr2_0G18758

Protein biosynthesis > ribosome biogenesis > small ribosomal subunit (SSU) > SSU processome > pre-40S ribosomal subunit nuclear assembly > UtpA module > assembly factor (SWA1) (1):
- V3.Lp_chr2_0G10548
